# RNA degradation - Paramecium tetraurelia
KEGG pathway ptm03018
Organism: Paramecium tetraurelia (Eukaryotes > Protists > Alveolates > Ciliates)
The steps and any description are KEGG's general ones. This genome's genes are matched to them by orthology.
Class: Genetic Information Processing > Folding, sorting and degradation

Interactions and regulation (reference wiring, genes placed by orthology)
- Key: -> activation, -| inhibition, => induced expression, =| repressed expression, --- binding, -+- dissociation, ..> indirect effect, -/- lost interaction, ... state change.
- GSPATT00004209001 [PABPC] group (GSPATT00004209001 [PABPC], GSPATT00010168001 [PABPC], GSPATT00018271001 [PABPC], GSPATT00024687001 [PABPC], GSPATT00028250001 [PABPC], GSPATT00029048001 [PABPC], GSPATT00030569001 [PABPC], GSPATT00032450001 [PABPC], GSPATT00033987001 [PABPC], GSPATT00035038001 [PABPC], GSPATT00036448001 [PABPC], GSPATT00037691001 [PABPC]) -> GSPATT00003435001 [CNOT7_8]/GSPATT00008814001 [CNOT7_8]

Genes
- GSPATT00026816001: hypothetical protein [K12584; EC 3.6.1.59]
- GSPATT00002860001: hypothetical protein [K07573]
- GSPATT00007718001: hypothetical protein [K03679]
- GSPATT00000083001: hypothetical protein [K03681]
- GSPATT00003438001: hypothetical protein [K03681]
- PTMB.402: Exosomal 3'-5' exoribonuclease complex subunit [K03681]
- GSPATT00012761001: hypothetical protein [K12589]
- GSPATT00013247001: hypothetical protein [K12589]
- GSPATT00001986001: hypothetical protein [K11600]
- GSPATT00027984001: hypothetical protein [K03678]
- GSPATT00037107001: hypothetical protein [K12585; EC 3.1.13.-]
- GSPATT00025388001: hypothetical protein [K12591; EC 3.1.13.-]
- GSPATT00031563001: hypothetical protein [K12591; EC 3.1.13.-]
- GSPATT00007563001: hypothetical protein [K12592]
- GSPATT00017191001: hypothetical protein [K12592]
- GSPATT00003911001: hypothetical protein [K12593]
- GSPATT00001330001: hypothetical protein [K03514; EC 2.7.7.19]
- GSPATT00004498001: hypothetical protein [K03514; EC 2.7.7.19]
- GSPATT00009627001: hypothetical protein [K03514; EC 2.7.7.19]
- GSPATT00016065001: hypothetical protein [K03514; EC 2.7.7.19]
- GSPATT00018141001: hypothetical protein [K03514; EC 2.7.7.19]
- GSPATT00019202001: hypothetical protein [K03514; EC 2.7.7.19]
- GSPATT00024416001: hypothetical protein [K03514; EC 2.7.7.19]
- GSPATT00032520001: hypothetical protein [K03514; EC 2.7.7.19]
- GSPATT00033914001: hypothetical protein [K03514; EC 2.7.7.19]
- GSPATT00036244001: hypothetical protein [K03514; EC 2.7.7.19]
- GSPATT00016170001: hypothetical protein [K12598; EC 5.6.2.6]
- GSPATT00000468001: hypothetical protein [K12602]
- GSPATT00003773001: hypothetical protein [K12602]
- GSPATT00018356001: hypothetical protein [K12602]
- PTMB.77c: Meiotic recombination protein REC14 [K12602]
- GSPATT00000532001: hypothetical protein [K12603; EC 3.1.13.4]
- PTMB.27c: hypothetical protein [K12603; EC 3.1.13.4]
- GSPATT00003071001: hypothetical protein [K12604]
- GSPATT00004757001: hypothetical protein [K12604]
- GSPATT00039642001: hypothetical protein [K12605]
- GSPATT00029416001: hypothetical protein [K10643; EC 2.3.2.27]
- GSPATT00034182001: hypothetical protein [K10643; EC 2.3.2.27]
- GSPATT00035619001: hypothetical protein [K10643; EC 2.3.2.27]
- GSPATT00003435001: hypothetical protein [K12581]
- GSPATT00008814001: hypothetical protein [K12581]
- GSPATT00024002001: hypothetical protein [K12606]
- GSPATT00026566001: hypothetical protein [K12606]
- GSPATT00006981001: hypothetical protein [K12607]
- GSPATT00013178001: hypothetical protein [K12607]
- GSPATT00016679001: hypothetical protein [K12607]
- GSPATT00021156001: hypothetical protein [K01148; EC 3.1.13.4]
- GSPATT00035470001: hypothetical protein [K01148; EC 3.1.13.4]
- GSPATT00038520001: hypothetical protein [K01148; EC 3.1.13.4]
- GSPATT00004209001: hypothetical protein [K13126]
- GSPATT00010168001: hypothetical protein [K13126]
- GSPATT00018271001: hypothetical protein [K13126]
- GSPATT00024687001: hypothetical protein [K13126]
- GSPATT00028250001: hypothetical protein [K13126]
- GSPATT00029048001: hypothetical protein [K13126]
- GSPATT00030569001: hypothetical protein [K13126]
- GSPATT00032450001: hypothetical protein [K13126]
- GSPATT00033987001: hypothetical protein [K13126]
- GSPATT00035038001: hypothetical protein [K13126]
- GSPATT00036448001: hypothetical protein [K13126]
- GSPATT00037691001: hypothetical protein [K13126]
- GSPATT00036590001: hypothetical protein [K12613; EC 3.6.1.62]
- GSPATT00034030001: hypothetical protein [K12614; EC 5.6.2.7]
- GSPATT00037279001: hypothetical protein [K12614; EC 5.6.2.7]
- GSPATT00008194001: hypothetical protein [K12618; EC 3.1.13.-]
- GSPATT00011681001: hypothetical protein [K12618; EC 3.1.13.-]
- GSPATT00026798001: hypothetical protein [K12618; EC 3.1.13.-]
- GSPATT00026799001: hypothetical protein [K12618; EC 3.1.13.-]
- GSPATT00000957001: hypothetical protein [K12619; EC 3.1.13.-]
- GSPATT00008773001: hypothetical protein [K12619; EC 3.1.13.-]
- GSPATT00001577001: hypothetical protein [K12621]
- GSPATT00002496001: hypothetical protein [K12621]
- GSPATT00016730001: hypothetical protein [K12622]
- GSPATT00004044001: hypothetical protein [K12623]
- GSPATT00010026001: hypothetical protein [K12623]
- GSPATT00033321001: hypothetical protein [K12624]
- GSPATT00009394001: hypothetical protein [K12625]
- GSPATT00019870001: hypothetical protein [K12625]
- GSPATT00012802001: hypothetical protein [K12626]
- GSPATT00013208001: hypothetical protein [K12626]
- GSPATT00031295001: hypothetical protein [K12627]
- GSPATT00001756001: hypothetical protein [K01689; EC 4.2.1.11]
- GSPATT00004487001: hypothetical protein [K01689; EC 4.2.1.11]
- GSPATT00019191001: hypothetical protein [K01689; EC 4.2.1.11]
- GSPATT00025173001: hypothetical protein [K01689; EC 4.2.1.11]
- GSPATT00012509001: hypothetical protein [K00850; EC 2.7.1.11]
- GSPATT00020970001: hypothetical protein [K00850; EC 2.7.1.11]
- GSPATT00022878001: hypothetical protein [K00850; EC 2.7.1.11]
- GSPATT00038694001: hypothetical protein [K00850; EC 2.7.1.11]
- GSPATT00021676001: hypothetical protein [K04043]
- GSPATT00023365001: hypothetical protein [K04043]
- GSPATT00026329001: hypothetical protein [K04043]
- GSPATT00035704001: hypothetical protein [K04043]
- GSPATT00015732001: hypothetical protein [K04077; EC 5.6.1.7]
- GSPATT00027766001: hypothetical protein [K04077; EC 5.6.1.7]
- GSPATT00034810001: hypothetical protein [K04077; EC 5.6.1.7]
- GSPATT00029019001: hypothetical protein
